Pentose and glucuronate interconversion in Capnocytophaga felis

Class: Carbohydrate metabolism. Proteins placed by automatic annotation (unreviewed entries).

Member: mannonate dehydratase (EC 4.2.1.8). Genes: uxuA (RCZ01_18700, A0A5M4BAD2)
  D-mannonate = 2-dehydro-3-deoxy-D-gluconate + H2O [RHEA:20097]
Member: glucuronate isomerase (EC 5.3.1.12). Genes: uxaC (RCZ01_18710, A0A5M4BAI1)
  aldehydo-D-galacturonate = keto-D-tagaturonate [RHEA:27702]
  D-glucuronate = D-fructuronate [RHEA:13049]
